L-isoleucine biosynthesis in Fonsecaea nubica

Class: Amino-acid biosynthesis. Proteins placed by automatic annotation (unreviewed entries).

Sub-pathway: 2-oxobutanoate from L-threonine
Step 1 of 1: threonine ammonia-lyase (EC 4.3.1.19). Genes: AYO20_02095 (A0A178D9M0)
  L-threonine = 2-oxobutanoate + NH4(+) [RHEA:22108]

Sub-pathway: L-isoleucine from 2-oxobutanoate
Step 1 of 4: acetolactate synthase (EC 2.2.1.6). Genes: AYO20_04480 (A0A178D440)
  2 pyruvate + H(+) = (2S)-2-acetolactate + CO2 [RHEA:25249]
Step 2 of 4: ketol-acid reductoisomerase (NADP(+)) (EC 1.1.1.86); ketol-acid reductoisomerase [NAD(P)(+)] (EC 1.1.1.383). Genes: AYO20_05806 (A0A178CZF1)
  (2R)-2,3-dihydroxy-3-methylbutanoate + NADP(+) = (2S)-2-acetolactate + NADPH + H(+) [RHEA:22068]
  (2R,3R)-2,3-dihydroxy-3-methylpentanoate + NADP(+) = (S)-2-ethyl-2-hydroxy-3-oxobutanoate + NADPH + H(+) [RHEA:13493]
Step 3 of 4: dihydroxy-acid dehydratase (EC 4.2.1.9). Genes: AYO20_09447 (A0A178CET7)
  (2R)-2,3-dihydroxy-3-methylbutanoate = 3-methyl-2-oxobutanoate + H2O [RHEA:24809]
  (2R,3R)-2,3-dihydroxy-3-methylpentanoate = (S)-3-methyl-2-oxopentanoate + H2O [RHEA:27694]
Step 3 of 4: dihydroxy-acid dehydratase (EC 4.2.1.9). Genes: AYO20_01977 (A0A178DC52)
  (2R,3R)-2,3-dihydroxy-3-methylpentanoate = (S)-3-methyl-2-oxopentanoate + H2O [RHEA:27694]
  (2R)-2,3-dihydroxy-3-methylbutanoate = 3-methyl-2-oxobutanoate + H2O [RHEA:24809]

Not placed at a step:
Other members. Genes: AYO20_06742 (A0A178CWY1)
